Pathway: Quorum sensing - Streptococcus oriscaviae
KEGG pathway sos02024
Organism: Streptococcus oriscaviae (Prokaryotes > Bacteria > Bacilli > Streptococcus)
Derived from the reference map by orthology, which does not show that the pathway is active here.
Class: Cellular Processes > Cellular community - prokaryotes

Interactions and regulation (reference wiring, genes placed by orthology):
Oxygen activates INT76_02165 [ciaH].
INT76_02165 [ciaH] activates INT76_02170 [ciaR] by phosphorylation.
INT76_06905 [comR] induces expression of INT76_06385 [comX1_2]/INT76_09850 [comX1_2].
INT76_04435 [luxS] is linked to R-THMF (relation type not given).

Genes:
INT76_04435: S-ribosylhomocysteine lyase [K07173; EC 4.4.1.21]
INT76_00550: 3-deoxy-7-phosphoheptulonate synthase [K01626; EC 2.5.1.54]
INT76_00555: 3-deoxy-7-phosphoheptulonate synthase [K01626; EC 2.5.1.54]
INT76_03000: ABC transporter substrate-binding protein [K01999]
INT76_02995: branched-chain amino acid ABC transporter permease [K01997]
INT76_02990: branched-chain amino acid ABC transporter permease [K01998]
INT76_02985: ABC transporter ATP-binding protein [K01995]
INT76_02980: ABC transporter ATP-binding protein [K01996]
INT76_02165: HAMP domain-containing histidine kinase [K14982; EC 2.7.13.3]
INT76_02170: response regulator transcription factor [K14983]
INT76_06905: transcriptional regulator [K20342]
INT76_06385: sigma-70 family RNA polymerase sigma factor [K12296]
INT76_09850: sigma-70 family RNA polymerase sigma factor [K12296]
INT76_04250: oligopeptide ABC transporter substrate-binding protein [K02035]
INT76_05385: oligopeptide ABC transporter substrate-binding protein [K02035]
INT76_05370: ABC transporter permease [K02033]
INT76_05365: ABC transporter permease [K02034]
INT76_05380: ABC transporter ATP-binding protein [K02031]
INT76_05375: ABC transporter ATP-binding protein [K02032]
lacD (INT76_05130): tagatose-bisphosphate aldolase [K01635; EC 4.1.2.40]
lacD (INT76_09110): tagatose-bisphosphate aldolase [K01635; EC 4.1.2.40]
INT76_08020: membrane protein insertase YidC [K03217]
yidC (INT76_09825): membrane protein insertase YidC [K03217]
secE (INT76_08175): preprotein translocase subunit SecE [K03073]
secG (INT76_10325): preprotein translocase subunit SecG [K03075]
secY2 (INT76_01890): accessory Sec system protein translocase subunit SecY2 [K03076]
secY (INT76_06430): preprotein translocase subunit SecY [K03076]
yajC (INT76_08255): preprotein translocase subunit YajC [K03210]
INT76_10665: preprotein translocase subunit YajC [K03210]
secA2 (INT76_01870): accessory Sec system translocase SecA2 [K03070; EC 7.4.2.8]
secA (INT76_05150): preprotein translocase subunit SecA [K03070; EC 7.4.2.8]
ftsY (INT76_02635): signal recognition particle-docking protein FtsY [K03110]
ffh (INT76_01600): signal recognition particle protein [K03106; EC 3.6.5.4]
